MapMan bin: Phytohormone action > signalling peptides > NCRP (non-cysteine-rich-peptide) category > CIF-peptide activity
Species: Sequoiadendron giganteum
Database: MapMan bin assignment (PLAZA 5.0)
Identifier: 11.10.1.4
Parent bin: Phytohormone action > signalling peptides > NCRP (non-cysteine-rich-peptide) category
Child terms with annotated genes: Phytohormone action > signalling peptides > NCRP (non-cysteine-rich-peptide) category > CIF-peptide activity > TWS-precursor polypeptide (TWS1) (1); Phytohormone action > signalling peptides > NCRP (non-cysteine-rich-peptide) category > CIF-peptide activity > CIF-precursor polypeptide (7); Phytohormone action > signalling peptides > NCRP (non-cysteine-rich-peptide) category > CIF-peptide activity > CIF/TWS1-peptide receptor (GSO) (2)

Phytohormone action > signalling peptides > NCRP (non-cysteine-rich-peptide) category > CIF-peptide activity > TWS-precursor polypeptide (TWS1) (1):
SEGI_20698

Phytohormone action > signalling peptides > NCRP (non-cysteine-rich-peptide) category > CIF-peptide activity > CIF-precursor polypeptide (7):
SEGI_13291, SEGI_21061, SEGI_26561, SEGI_27081, SEGI_29038, SEGI_38143, SEGI_39247

Phytohormone action > signalling peptides > NCRP (non-cysteine-rich-peptide) category > CIF-peptide activity > CIF/TWS1-peptide receptor (GSO) (2):
SEGI_16911, SEGI_17722
